Organism: Davidia involucrata
Source: MapMan bin assignment (PLAZA 5.0)

Genes assigned to this bin (7):
Dinv15289, Dinv15992, Dinv20658, Dinv24154, Dinv24851, Dinv33485, Dinv35071

MapMan bin: Photosynthesis > carbon dioxide-bicarbonate interconversion > beta-type carbonic anhydrase
Identifier: 1.5.2
Parent bin: Photosynthesis > carbon dioxide-bicarbonate interconversion
